Organism: Tepidiforma bonchosmolovskayae 3753O, genome GCF_008838325.1 (Chloroflexota); 3 of 8 orthologous groups of one pathway present.

- PlsC, 1-acyl-sn-glycerol-3-phosphate acyltransferase (COG0204; EC 2.3.1.51): Tbon_RS00415 (WP_158065785.1, 816 aa), Tbon_RS02660 (WP_158066170.1, 239 aa)
  a 1-acyl-sn-glycero-3-phosphate + an acyl-CoA = a 1,2-diacyl-sn-glycero-3-phosphate + CoA
- CdsA, CDP-diglyceride synthetase (COG0575; EC 2.7.7.41): Tbon_RS12345 (WP_192497972.1, 268 aa)
  a 1,2-diacyl-sn-glycero-3-phosphate + CTP + H(+) = a CDP-1,2-diacyl-sn-glycerol + diphosphate
- PgsA, Phosphatidylglycerophosphate synthase (COG0558; EC 2.7.8.5): Tbon_RS07190 (WP_158067003.1, 211 aa), Tbon_RS14320 (WP_192498079.1, 194 aa)
  a CDP-1,2-diacyl-sn-glycerol + sn-glycerol 3-phosphate = a 1,2-diacyl-sn-glycero-3-phospho-(1'-sn-glycero-3'-phosphate) + CMP + H(+)
Not found in this genome: PlsB (COG2937), Cls (COG1502), Psd (COG0688), PgpA (COG1267), PgpB (COG0671)

Pathway or system: Phospholipid biosynthesis.
